Transport, Outer Membrane in Thermocrispum municipale DSM 44069
Subsystem of EMBL GEMs Thermocrispum municipale DSM 44069, a genome-scale metabolic model of Thermocrispum municipale DSM 44069. It holds 8 reactions and 2 genes.
The model file names no subsystems; reactions are grouped by the subsystem or pathway that their identifiers have in BiGG, VMH, KEGG or MetaCyc, so a group may be only a fragment of its pathway.

- 2-Dehydro-D-gluconate [extracellular space] <=> 2-Dehydro-D-gluconate [periplasm]. Ketogluconate transport via diffusion  extracellular to periplasm, no gene assigned.
- 3-Methylbutanoic acid [extracellular space] <=> 3-Methylbutanoic acid [periplasm]. 3-methylbutanoic acid transport via diffusion (extracellular to periplasm), no gene assigned.
- 4-Hydroxybenzaldehyde [extracellular space] <=> 4-Hydroxybenzaldehyde [periplasm]. 4-hydroxybenzaldehyde transport via diffusion (extracellular to periplasm), no gene assigned.
- Catechol [extracellular space] <=> Catechol [periplasm]. Catechol transport via diffusion  extracellular to periplasm, no gene assigned.
- Choline sulfate [extracellular space] <=> Choline sulfate [periplasm]. CHOLS LPAREN ex RPAREN, no gene assigned.
- Fe-enterobactin [extracellular space] + H+ [periplasm] => H+ [cytosol] + Fe-enterobactin [periplasm]. Fe-enterobactin transport via ton system (extracellular), no gene assigned.
- 4-Hydroxyphenylacetate [extracellular space] <=> 4-Hydroxyphenylacetate [periplasm]. 4-hydroxyphenylacetate transport via diffusion (extracellular to periplasm), encoded by WP_028850857.1 or WP_028852334.1.
- Protoheme [periplasm] => Protoheme [extracellular space]. Protoheme transport irreversible out via diffusion (periplasm to extracellular), no gene assigned.